# Cytoskeleton organisation > microtubular network > microtubule Tubulin heterodimer formation > Augmin gamma-Tubulin Ring Complex recruiting complex > component AUG3

Organism: Physcomitrium patens
Source: MapMan bin assignment (MapMan store resource 542)

Genes assigned to this bin (1):
- pp3c20_5680v3.1

Identifier: 20.1.2.2.3
Parent bin: Cytoskeleton organisation > microtubular network > microtubule Tubulin heterodimer formation > Augmin gamma-Tubulin Ring Complex recruiting complex
